# RNA degradation - Haloplanus rubicundus CBA1112
KEGG pathway haq03018
Organism: Haloplanus rubicundus CBA1112 (Prokaryotes > Archaea > Methanobacteriota > Haloplanus)
Projected from a reference pathway through KEGG orthologs, so not all of it need apply to this organism.
Class: Genetic Information Processing > Folding, sorting and degradation

The correct processing, quality control and turnover of cellular RNA molecules are critical to many aspects in the expression of genetic information. In eukaryotes, two major pathways of mRNA decay exist and both pathways are initiated by poly(A) shortening of the mRNA. In the 5' to 3' pathway, this is followed by decapping which then permits the 5' to 3' exonucleolytic degradation of transcripts. In the 3' to 5' pathway, the exosome, a large multisubunit complex, plays a key role. The exosome exists in archaeal cells, too. In bacteria, endoribonuclease E, a key enzyme involved in RNA decay and processing, organizes a protein complex called degradosome. RNase E or R interacts with the phosphate-dependent exoribonuclease polynucleotide phosphorylase, DEAD-box helicases, and additional factors in the RNA-degrading complex.

Genes
DU484_02210: phosphopyruvate hydratase [K01689; EC 4.2.1.11]
DU484_06280: phosphopyruvate hydratase [K01689; EC 4.2.1.11]
DU484_13155: phosphopyruvate hydratase [K01689; EC 4.2.1.11]
DU484_18115: RNB domain-containing ribonuclease [K12573; EC 3.1.13.1]
DU484_09725: ribonuclease J [K12574; EC 3.1.-.-]
DU484_00085: Hsp70 family protein [K04043]
DU484_13485: molecular chaperone DnaK [K04043]
DU484_01075: thermosome subunit [K04077; EC 5.6.1.7]
DU484_06455: thermosome subunit [K04077; EC 5.6.1.7]
DU484_08575: thermosome subunit [K04077; EC 5.6.1.7]
DU484_08880: thermosome subunit 1 [K04077; EC 5.6.1.7]
ppk1 (DU484_16740): polyphosphate kinase 1 [K00937; EC 2.7.4.1]
ppk1 (DU484_18745): polyphosphate kinase 1 [K00937; EC 2.7.4.1]
ppk2 (DU484_18755): polyphosphate kinase 2 [K22468; EC 2.7.4.34]
